Organism: Chryseobacterium piscium. Proteins placed by automatic annotation (unreviewed entries).

Sub-pathway: 2-amino-4-hydroxy-6-hydroxymethyl-7,8-dihydropteridine diphosphate from 7,8-dihydroneopterin triphosphate
Step 3 of 4: dihydroneopterin aldolase (EC 4.1.2.25). Genes: folB (DRF62_07050, A0A3D9BNX5)
  7,8-dihydroneopterin = 6-hydroxymethyl-7,8-dihydropterin + glycolaldehyde [RHEA:10540]

Sub-pathway: 5,6,7,8-tetrahydrofolate from 7,8-dihydrofolate
Step 1 of 1: dihydrofolate reductase (EC 1.5.1.3). Genes: DRF62_00915 (A0A3D9BUF1)
  (6S)-5,6,7,8-tetrahydrofolate + NADP(+) = 7,8-dihydrofolate + NADPH + H(+) [RHEA:15009]

Not placed at a step:
Other members. Genes: folK (DRF62_07190, A0A3D9BNW0)

Pathway: tetrahydrofolate biosynthesis (cofactor biosynthesis) in Chryseobacterium piscium.
